beta-Lactam resistance - Streptomyces californicus
KEGG pathway scal01501
Organism: Streptomyces californicus (Prokaryotes > Bacteria > Actinomycetota > Streptomyces)
Derived from the reference map by orthology, which does not show that the pathway is active here.
Only part of this genome's gene assignments is listed here.
Class: Human Diseases > Drug resistance: antimicrobial

The beta-lactam antibiotics are the most widely used group of antibiotics, which exert their effect by interfering with the structural crosslinking of peptidoglycans in bacterial cell walls. Over the past decades, a rapid increase in the number of beta-lactam-resistant clinical isolates is observed. Bacterial resistance to beta-lactam antibiotics can be achieved by any of the following strategies: producing inactivating enzymes called beta-lactamases, altering the beta-lactam targets of penicillin-binding proteins (PBPs), reducing transport of beta-lactams into the periplasmic space via changes in porins, and using the mechanisms for exclusion of beta-lactams by way of efflux pumps. Resistance may result from intrinsic properties of organisms, through gene mutations, and through plasmid- and transposon-specified genes.

## Interactions and regulation (reference wiring, genes placed by orthology)
  Key: -> activation, -| inhibition, => induced expression, =| repressed expression, --- binding, -+- dissociation, ..> indirect effect, -/- lost interaction, ... state change.
  bla/I6J39_32905 [penP] -| beta-Lactam antibiotics
  beta-Lactam antibiotics -| I6J39_23290 [mrcA]; mrdA; I6J39_07545 [ftsI]
  beta-Lactam antibiotics -> I6J39_23660 [oppA] group (I6J39_23660 [oppA], I6J39_23685 [oppA], I6J39_23665 [oppB], I6J39_23690 [oppB], I6J39_23670 [oppC], I6J39_23695 [oppC], I6J39_23675 [oppD], I6J39_23700 [oppD], I6J39_23680 [oppF], I6J39_23705 [oppF]) (indirect effect)
  I6J39_23660 [oppA] group -> I6J39_11070 [nagZ]/I6J39_24305 [nagZ] (indirect effect)

## Genes
  I6J39_11070: glycoside hydrolase family 3 C-terminal domain-containing protein [K01207; EC 3.2.1.52]
  I6J39_24305: glycoside hydrolase family 3 protein [K01207; EC 3.2.1.52]
  I6J39_07545: cell division protein [K03587; EC 3.4.16.4]
  I6J39_23290: penicillin-binding protein [K05366; EC 2.4.99.28, 3.4.16.4]
  mrdA (I6J39_10260): penicillin-binding protein 2 [K05515; EC 3.4.16.4]
  I6J39_23680: dipeptide ABC transporter ATP-binding protein [K10823]
  I6J39_23705: dipeptide ABC transporter ATP-binding protein [K10823]
  I6J39_23660: ABC transporter substrate-binding protein [K15580]
  I6J39_23685: ABC transporter substrate-binding protein [K15580]
  I6J39_23665: ABC transporter permease [K15581]
  I6J39_23690: ABC transporter permease [K15581]
  I6J39_23670: ABC transporter permease [K15582]
  I6J39_23695: ABC transporter permease [K15582]
  I6J39_23675: ABC transporter ATP-binding protein [K15583]
  I6J39_23700: ABC transporter ATP-binding protein [K15583]
  bla (I6J39_32895): class A beta-lactamase [K17836; EC 3.5.2.6]
  I6J39_32905: serine hydrolase [K17836; EC 3.5.2.6]
